GMP biosynthesis in Robbsia andropogonis

Class: Purine metabolism. Proteins placed by automatic annotation (unreviewed entries).

Sub-pathway: GMP from XMP (L-Gln route)
Step 1 of 1: GMP synthase (glutamine-hydrolyzing) (EC 6.3.5.2). Genes: guaA (WM40_13195, A0A0F5JZC4)
  XMP + L-glutamine + ATP + H2O = GMP + L-glutamate + AMP + diphosphate + 2 H(+) [RHEA:11680]
